Organism: Salinisphaera orenii subsp. orenii MK-B5. Proteins placed by automatic annotation (unreviewed entries).

Member: enoyl-[acyl-carrier-protein] reductase (NADH) (EC 1.3.1.9). Genes: SAOR_04105 (A0A423PUF9)
  a 2,3-saturated acyl-[ACP] + NAD(+) = a (2E)-enoyl-[ACP] + NADH + H(+) [RHEA:10240]
Member: 3-oxoacyl-[acyl-carrier-protein] reductase (EC 1.1.1.100). Genes: fabG (SAOR_10990, A0A423PKY3)
  a (3R)-hydroxyacyl-[ACP] + NADP(+) = a 3-oxoacyl-[ACP] + NADPH + H(+) [RHEA:17397]
Member: beta-ketoacyl-[acyl-carrier-protein] synthase I (EC 2.3.1.41); beta-ketoacyl-[acyl-carrier-protein] synthase II (EC 2.3.1.179). Genes: SAOR_10980 (A0A423PKV7)
  a fatty acyl-[ACP] + malonyl-[ACP] + H(+) = a 3-oxoacyl-[ACP] + holo-[ACP] + CO2 [RHEA:22836]
  (9Z)-hexadecenoyl-[ACP] + malonyl-[ACP] + H(+) = 3-oxo-(11Z)-octadecenoyl-[ACP] + holo-[ACP] + CO2 [RHEA:55040]
Other members. Genes: acpP (SAOR_10985, A0A423PKU7), SAOR_09280 (A0A423PNH4)

Pathway: fatty acid biosynthesis (lipid metabolism) in Salinisphaera orenii subsp. orenii MK-B5.
